Organism: Oryza sativa ssp. indica
Source: MapMan bin assignment (PLAZA 5.0)

A1 (16):
OsR498G0815152700.01, OsR498G0102521700.01, OsR498G0101869400.01, OsR498G0510763400.01, OsR498G0511381100.01, OsR498G0100564900.01, OsR498G1119866400.01, OsR498G1119871200.01, OsR498G1019201700.01, OsR498G0204440700.01, OsR498G0101662900.01, OsR498G0511381600.01, OsR498G0101553700.01, OsR498G0101665200.01, OsR498G0815056600.01, OsR498G0101661100.01

A2 (15):
OsR498G1120503300.01, OsR498G0102513700.01, OsR498G0816306000.01, OsR498G1120323400.01, OsR498G0815955500.01, OsR498G0306099500.01, OsR498G0307166200.01, OsR498G0816305600.01, OsR498G0816307000.01, OsR498G0714446800.01, OsR498G1222088000.01, OsR498G0713501900.01, OsR498G0917626300.01, OsR498G0306639200.01, OsR498G0305597100.01

C (4):
OsR498G0102720600.01 OsR498G0307305700.01 OsR498G0307378500.01 OsR498G1120437800.01

D (13):
OsR498G0917475600.01, OsR498G0305129400.01, OsR498G0509831400.01, OsR498G0100242800.01, OsR498G0612900400.01, OsR498G0917891100.01, OsR498G0612901100.01, OsR498G0612901700.01, OsR498G0306086700.01, OsR498G0100776800.01, OsR498G0510641200.01, OsR498G1019070200.01, OsR498G0713933600.01

MapMan bin: Lipid metabolism > lipid degradation > phospholipase activities
Identifier: 5.7.2
Parent bin: Lipid metabolism > lipid degradation
Child terms with annotated genes: Lipid metabolism > lipid degradation > phospholipase activities > phospholipase A1 activities (16); Lipid metabolism > lipid degradation > phospholipase activities > phospholipase A2 activities (15); Lipid metabolism > lipid degradation > phospholipase activities > phospholipase C activities (4); Lipid metabolism > lipid degradation > phospholipase activities > phospholipase D activities (13)
